Tyrosine Biosynthesis (PW401651)

Organism: Acinetobacter junii SH205
Category: Metabolic
Propagated by homology from PW000806

Summary:
Tyrosine is one of the amino acid used in protein synthesis. The tyrosine biosynthesis pathways is connected with the chorismate biosynthesis pathway. Chorismate biosynthesis produce the chorismate, which can further be converted to prephenate by T-protein. Combined with cofactor, NAD, prephenate has been further converted to 4-Hydroxyphenylpyruvic acid by T-protein with generated NADH and carbon dioxide. Tyrosine aminotransferase catalyzes 4-Hydroxyphenylpyruvic acid to tyrosine, and also converts glutamic acid to oxoglutaric acid. Tyrosine will be further catalyzed into various molecules such as 2-iminoacetate, p-Cresol, 5'Deoxyadenosine and L-Methionine; or it will be exported from cell via the lysine exporter.

Proteins:
4-hydroxy-tetrahydrodipicolinate reductase; Uncharacterized protein

Genes in the diagram:
HMPREF0026_00871, dapB, HMPREF0026_00698, HMPREF0026_02668, nadA

Compounds and other labels in the diagram:
2-iminoacetate; 4-Hydroxyphenylpyruvic acid; 5'-Deoxyadenosine; Carbon dioxide; Chorismate; Hydrogen Ion; L-Glutamic acid; L-Methionine; L-Tyrosine; NAD; NADH; NADP; NADPH; O-Phosphotyrosine; Oxoglutaric acid; p-Cresol; Phosphate; Prephenate; Protein; S-Adenosylmethionine; Water